Organism: Rhodospirillum centenum SW. Proteins placed by automatic annotation (unreviewed entries).

Sub-pathway: IMP from 5-formamido-1-(5-phospho-D-ribosyl)imidazole-4-carboxamide
Step 1 of 1: IMP cyclohydrolase (EC 3.5.4.10); phosphoribosylaminoimidazolecarboxamide formyltransferase (EC 2.1.2.3). Genes: purH (RC1_2352, B6IPN6)
  IMP + H2O = 5-formamido-1-(5-phospho-D-ribosyl)imidazole-4-carboxamide [RHEA:18445]
  (6R)-10-formyltetrahydrofolate + 5-amino-1-(5-phospho-beta-D-ribosyl)imidazole-4-carboxamide = 5-formamido-1-(5-phospho-D-ribosyl)imidazole-4-carboxamide + (6S)-5,6,7,8-tetrahydrofolate [RHEA:22192]

Sub-pathway: N(1)-(5-phospho-D-ribosyl)glycinamide from 5-phospho-alpha-D-ribose 1-diphosphate
Step 1 of 2: amidophosphoribosyltransferase (EC 2.4.2.14). Genes: purF (RC1_1585, B6IN91)
  5-phospho-beta-D-ribosylamine + L-glutamate + diphosphate = 5-phospho-alpha-D-ribose 1-diphosphate + L-glutamine + H2O [RHEA:14905]
Step 2 of 2: phosphoribosylamine--glycine ligase (EC 6.3.4.13). Genes: purD (RC1_3604, B6IXC9)
  5-phospho-beta-D-ribosylamine + glycine + ATP = N(1)-(5-phospho-beta-D-ribosyl)glycinamide + ADP + phosphate + H(+) [RHEA:17453]

Sub-pathway: N(2)-formyl-N(1)-(5-phospho-D-ribosyl)glycinamide from N(1)-(5-phospho-D-ribosyl)glycinamide (10-formyl THF route)
Step 1 of 1: phosphoribosylglycinamide formyltransferase 1 (EC 2.1.2.2). Genes: purN (RC1_1552, B6IN58)
  N(1)-(5-phospho-beta-D-ribosyl)glycinamide + (6R)-10-formyltetrahydrofolate = N(2)-formyl-N(1)-(5-phospho-beta-D-ribosyl)glycinamide + (6S)-5,6,7,8-tetrahydrofolate + H(+) [RHEA:15053]

Sub-pathway: N(2)-formyl-N(1)-(5-phospho-D-ribosyl)glycinamide from N(1)-(5-phospho-D-ribosyl)glycinamide (formate route)
Step 1 of 1: phosphoribosylglycinamide formyltransferase 2 (EC 6.3.1.21). Genes: purT (RC1_4071, B6IYN6)
  N(1)-(5-phospho-beta-D-ribosyl)glycinamide + formate + ATP = N(2)-formyl-N(1)-(5-phospho-beta-D-ribosyl)glycinamide + ADP + phosphate + H(+) [RHEA:24829]

Sub-pathway: 5-amino-1-(5-phospho-D-ribosyl)imidazole from N(2)-formyl-N(1)-(5-phospho-D-ribosyl)glycinamide
Step 1 of 2: phosphoribosylformylglycinamidine synthase (EC 6.3.5.3). Genes: purL (RC1_0988, B6ISH6), purS (RC1_3361, B6IWP7)
  N(2)-formyl-N(1)-(5-phospho-beta-D-ribosyl)glycinamide + L-glutamine + ATP + H2O = 2-formamido-N(1)-(5-O-phospho-beta-D-ribosyl)acetamidine + L-glutamate + ADP + phosphate + H(+) [RHEA:17129]
Step 1 of 2: phosphoribosylformylglycinamidine synthase (EC 6.3.5.3); glutaminase (EC 3.5.1.2). Genes: purQ (RC1_0989, B6ISH7)
  N(2)-formyl-N(1)-(5-phospho-beta-D-ribosyl)glycinamide + L-glutamine + ATP + H2O = 2-formamido-N(1)-(5-O-phospho-beta-D-ribosyl)acetamidine + L-glutamate + ADP + phosphate + H(+) [RHEA:17129]
  L-glutamine + H2O = L-glutamate + NH4(+) [RHEA:15889]
Step 2 of 2: phosphoribosylformylglycinamidine cyclo-ligase (EC 6.3.3.1). Genes: purM (RC1_1551, B6IN57)
  2-formamido-N(1)-(5-O-phospho-beta-D-ribosyl)acetamidine + ATP = 5-amino-1-(5-phospho-beta-D-ribosyl)imidazole + ADP + phosphate + H(+) [RHEA:23032]

Sub-pathway: 5-amino-1-(5-phospho-D-ribosyl)imidazole-4-carboxylate from 5-amino-1-(5-phospho-D-ribosyl)imidazole (N5-CAIR route)
Step 1 of 2: 5-(carboxyamino)imidazole ribonucleotide synthase (EC 6.3.4.18). Genes: purK (RC1_1849, B6INR1)
  5-amino-1-(5-phospho-beta-D-ribosyl)imidazole + hydrogencarbonate + ATP = 5-carboxyamino-1-(5-phospho-D-ribosyl)imidazole + ADP + phosphate + 2 H(+) [RHEA:19317]
Step 2 of 2: 5-(carboxyamino)imidazole ribonucleotide mutase (EC 5.4.99.18). Genes: purE (RC1_1850, B6INR2)
  5-carboxyamino-1-(5-phospho-D-ribosyl)imidazole + H(+) = 5-amino-1-(5-phospho-D-ribosyl)imidazole-4-carboxylate [RHEA:13193]

Sub-pathway: 5-amino-1-(5-phospho-D-ribosyl)imidazole-4-carboxamide from 5-amino-1-(5-phospho-D-ribosyl)imidazole-4-carboxylate
Step 2 of 2: adenylosuccinate lyase (EC 4.3.2.2). Genes: purB (RC1_3387, B6IWS3)
  N(6)-(1,2-dicarboxyethyl)-AMP = fumarate + AMP [RHEA:16853]
  (2S)-2-[5-amino-1-(5-phospho-beta-D-ribosyl)imidazole-4-carboxamido]succinate = 5-amino-1-(5-phospho-beta-D-ribosyl)imidazole-4-carboxamide + fumarate [RHEA:23920]

Sub-pathway: formate from 10-formyl-5,6,7,8-tetrahydrofolate
Step 1 of 1: formyltetrahydrofolate deformylase (EC 3.5.1.10). Genes: purU (RC1_0137, B6IQ50)
  (6R)-10-formyltetrahydrofolate + H2O = (6S)-5,6,7,8-tetrahydrofolate + formate + H(+) [RHEA:19833]

Pathway: IMP biosynthesis via de novo pathway (purine metabolism) in Rhodospirillum centenum SW.
